Ribosome - Luteolibacter sp. LG18
KEGG pathway lui03010
Organism: Luteolibacter sp. LG18 (Prokaryotes > Bacteria > Verrucomicrobiota > Luteolibacter)
The steps and any description are KEGG's general ones. This genome's genes are matched to them by orthology.
Class: Genetic Information Processing > Translation

Genes
  llg_r00010: 16S ribosomal RNA [K01977]
  llg_r00040: 16S ribosomal RNA [K01977]
  llg_r00070: 16S ribosomal RNA [K01977]
  llg_r00020: 23S ribosomal RNA [K01980]
  llg_r00050: 23S ribosomal RNA [K01980]
  llg_r00080: 23S ribosomal RNA [K01980]
  llg_r00030: 5S ribosomal RNA [K01985]
  llg_r00060: 5S ribosomal RNA [K01985]
  llg_r00090: 5S ribosomal RNA [K01985]
  rpsA (llg_08430): 30S ribosomal protein S1 [K02945]
  rpsB (llg_15280): 30S ribosomal protein S2 [K02967]
  rpsC (llg_19510): 30S ribosomal protein S3 [K02982]
  rpsD (llg_00780): 30S ribosomal protein S4 [K02986]
  llg_19610: hypothetical protein [K02988]
  llg_16560: hypothetical protein [K02990]
  rpsG (llg_19410): 30S ribosomal protein S7 [K02992]
  rpsH (llg_19580): 30S ribosomal protein S8 [K02994]
  rpsI (llg_22270): 30S ribosomal protein S9 [K02996]
  rpsJ (llg_19430): 30S ribosomal protein S10 [K02946]
  llg_00790: hypothetical protein [K02948]
  llg_00800: 30S ribosomal protein S13 [K02952]
  rpsN (llg_04920): 30S ribosomal protein S14 [K02954]
  rpsO (llg_21490): 30S ribosomal protein S15 [K02956]
  rpsP (llg_40010): 30S ribosomal protein S16 [K02959]
  llg_19540: hypothetical protein [K02961]
  rpsR (llg_42270): 30S ribosomal protein S18 [K02963]
  rpsS (llg_19480): 30S ribosomal protein S19 [K02965]
  llg_21610: hypothetical protein [K02968]
  llg_43240: hypothetical protein [K02970]
  rplA (llg_03730): 50S ribosomal protein L1 [K02863]
  rplB (llg_19470): 50S ribosomal protein L2 [K02886]
  rplC (llg_19440): 50S ribosomal protein L3 [K02906]
  rplD (llg_19450): 50S ribosomal protein L4 [K02926]
  rplE (llg_19570): 50S ribosomal protein L5 [K02931]
  rplF (llg_19590): 50S ribosomal protein L6 [K02933]
  rplI (llg_33670): 50S ribosomal protein L9 [K02939]
  rplJ (llg_03720): 50S ribosomal protein L10 [K02864]
  rplK (llg_03740): 50S ribosomal protein L11 [K02867]
  rplL (llg_03710): 50S ribosomal protein L7/L12 [K02935]
  rplM (llg_22280): 50S ribosomal protein L13 [K02871]
  rplN (llg_19550): 50S ribosomal protein L14 [K02874]
  rplO (llg_19620): 50S ribosomal protein L15 [K02876]
  rplP (llg_19520): 50S ribosomal protein L16 [K02878]
  rplQ (llg_43960): 50S ribosomal protein L17 [K02879]
  rplR (llg_19600): 50S ribosomal protein L18 [K02881]
  rplS (llg_02140): 50S ribosomal protein L19 [K02884]
  rplT (llg_04090): 50S ribosomal protein L20 [K02887]
  rplU (llg_13300): 50S ribosomal protein L21 [K02888]
  llg_19500: hypothetical protein [K02890]
  rplW (llg_19460): 50S ribosomal protein L23 [K02892]
  rplX (llg_19560): 50S ribosomal protein L24 [K02895]
  rplY (llg_16520): 50S ribosomal protein L25 [K02897]
  rpmA (llg_13290): 50S ribosomal protein L27 [K02899]
  rpmB (llg_20160): 50S ribosomal protein L28 [K02902]
  rpmC (llg_19530): 50S ribosomal protein L29 [K02904]
  rpmE2 (llg_20270): 50S ribosomal protein L31 type [K02909]
  rpmG (llg_42280): 50S ribosomal protein L33 [K02913]
  llg_36450: hypothetical protein [K02914]
  rpmI (llg_04100): 50S ribosomal protein L35 [K02916]
  rpmJ (llg_18690): 50S ribosomal protein L36 [K02919]
